(R)-mevalonate biosynthesis in Oreotrochilus melanogaster

Class: Metabolic intermediate biosynthesis. Proteins placed by automatic annotation (unreviewed entries).

Sub-pathway: (R)-mevalonate from acetyl-CoA
Step 2 of 3: hydroxymethylglutaryl-CoA synthase (EC 2.3.3.10). Genes: Hmgcs1 (OREMEL_R06090, A0A7L3NFK8), Hmgcs2 (OREMEL_R10212, A0A7L3NR18)
  acetoacetyl-CoA + acetyl-CoA + H2O = (3S)-3-hydroxy-3-methylglutaryl-CoA + CoA + H(+) [RHEA:10188]
Step 3 of 3: hydroxymethylglutaryl-CoA reductase (NADPH) (EC 1.1.1.34). Genes: Hmgcr (OREMEL_R00637, A0A7L3ND18)
  (R)-mevalonate + 2 NADP(+) + CoA = (3S)-3-hydroxy-3-methylglutaryl-CoA + 2 NADPH + 2 H(+) [RHEA:15989]
